Cell wall organisation > pectin > modification and degradation > pectate lyase
Quercus lobata, MapMan bin assignment (PLAZA 5.0)

Identifier: 21.3.5.2
Parent bin: Cell wall organisation > pectin > modification and degradation

Genes assigned to this bin (17):
- LOC115954214 (Pectin lyase-like superfamily protein)
- LOC115955974 (Pectin lyase-like superfamily protein)
- LOC115959235 (Pectin lyase-like superfamily protein)
- LOC115964637 (probable pectate lyase 5)
- LOC115965275 (pectate lyase-like)
- LOC115965319 (probable pectate lyase 5)
- LOC115965528 (probable pectate lyase 5)
- LOC115978245 (pectate lyase-like)
- LOC115978337 (Pectate lyase family protein)
- LOC115981556 (probable pectate lyase 5)
- LOC115982086 (pectate lyase-like)
- LOC115992970 (Pectin lyase-like superfamily protein)
- LOC115994984 (probable pectate lyase 8)
- QL03p056059
- QL08p053360
- QL12p033505
- QL12p034198
